Organism: Azoarcus indigens. Proteins placed by automatic annotation (unreviewed entries).

Sub-pathway: 2-oxobutanoate from L-threonine
Step 1 of 1: threonine ammonia-lyase (EC 4.3.1.19). Genes: ilvA (C7389_12022, A0A4R6DQL1)
  L-threonine = 2-oxobutanoate + NH4(+) [RHEA:22108]

Sub-pathway: L-isoleucine from 2-oxobutanoate
Step 1 of 4: acetolactate synthase (EC 2.2.1.6). Genes: C7389_11965 (A0A4R6DR40), C7389_11966 (A0A4R6DRA4), C7389_112142 (A0A4R6DVS2), C7389_112143 (A0A4R6DY11)
  2 pyruvate + H(+) = (2S)-2-acetolactate + CO2 [RHEA:25249]
Step 2 of 4: ketol-acid reductoisomerase (NADP(+)) (EC 1.1.1.86); ketol-acid reductoisomerase [NAD(P)(+)] (EC 1.1.1.383). Genes: ilvC (C7389_11964, A0A4R6DSG9)
  (2R)-2,3-dihydroxy-3-methylbutanoate + NADP(+) = (2S)-2-acetolactate + NADPH + H(+) [RHEA:22068]
  (2R,3R)-2,3-dihydroxy-3-methylpentanoate + NADP(+) = (S)-2-ethyl-2-hydroxy-3-oxobutanoate + NADPH + H(+) [RHEA:13493]
Step 3 of 4: dihydroxy-acid dehydratase (EC 4.2.1.9). Genes: ilvD (C7389_11460, A0A4R6DUA4)
  (2R)-2,3-dihydroxy-3-methylbutanoate = 3-methyl-2-oxobutanoate + H2O [RHEA:24809]
  (2R,3R)-2,3-dihydroxy-3-methylpentanoate = (S)-3-methyl-2-oxopentanoate + H2O [RHEA:27694]
Step 4 of 4: branched-chain-amino-acid transaminase (EC 2.6.1.42). Genes: ilvE (C7389_12543, A0A4R6DP89)
  L-leucine + 2-oxoglutarate = 4-methyl-2-oxopentanoate + L-glutamate [RHEA:18321]
  L-isoleucine + 2-oxoglutarate = (S)-3-methyl-2-oxopentanoate + L-glutamate [RHEA:24801]
  L-valine + 2-oxoglutarate = 3-methyl-2-oxobutanoate + L-glutamate [RHEA:24813]
Step 4 of 4: branched-chain-amino-acid transaminase (EC 2.6.1.42). Genes: ilvE (C7389_11026, A0A4R6DYG0)
  L-leucine + 2-oxoglutarate = 4-methyl-2-oxopentanoate + L-glutamate [RHEA:18321]
  L-valine + 2-oxoglutarate = 3-methyl-2-oxobutanoate + L-glutamate [RHEA:24813]
  L-isoleucine + 2-oxoglutarate = (S)-3-methyl-2-oxopentanoate + L-glutamate [RHEA:24801]

Pathway: L-isoleucine biosynthesis (amino-acid biosynthesis) in Azoarcus indigens.
